Valine, leucine and isoleucine biosynthesis in Kluyveromyces marxianus
Subsystem of kma (Kluyveromyces_marxianus-GEM), a genome-scale metabolic model of Kluyveromyces marxianus. It holds 20 reactions and 13 genes.

1. (S)-2-Acetolactate pyruvate-lyase (carboxylating) (m), EC 2.2.1.6
   (S)-2-acetolactate + TDP <=> 2-(alpha-hydroxyethyl)thiamine diphosphate + pyruvate  (mitochondrion)
   Genes: ILV2_KLMA_30105 or ILV6_KLMA_30148

2. R08648 C4 (Pyruvate+2-Oxobutanoate=>(S)-2-Aceto-2-hydroxybutanoate+CO2)
   2-oxobutanoate + pyruvate => (S)-2-acetyl-2-hydroxybutanoate + CO2  (mitochondrion)
   Genes: ILV6_KLMA_30148 and ILV2_KLMA_30105

3. R05069 C4 ((S)-2-Aceto-2-hydroxybutanoate<=>(R)-3-Hydroxy-3-methyl-2-oxopentanoate)
   (S)-2-acetyl-2-hydroxybutanoate <=> (R)-3-hydroxy-3-methyl-2-oxopentanoate  (mitochondrion)
   Genes: ILV5_KLMA_30631

4. R05068 C4 ((R)-2,3-Dihydroxy-3-methylpentanoate+NADP+<=>(R)-3-Hydroxy-3-methyl-2-oxopentanoate+NADPH+H+)
   (2R,3R)-2,3-dihydroxy-3-methylpentanoate + NADP(+) <=> (R)-3-hydroxy-3-methyl-2-oxopentanoate + H+ + NADPH  (mitochondrion)
   Genes: ILV5_KLMA_30631

5. L-Valine:tRNAVal ligase (AMP-forming), EC 6.1.1.9
   ATP + L-valine + tRNA(Val), cytoplasmic => AMP + diphosphate + Val-tRNA(Val)  (cytoplasm)
   Genes: VAS1_KLMA_50431

6. L-Valine:tRNAVal ligase (AMP-forming), EC 6.1.1.9
   ATP + L-valine + tRNA(Val), mitochondrial => AMP + diphosphate + Val-tRNA(Val)  (mitochondrion)
   Genes: VAS1_KLMA_50431

7. R00994 C3 (2-Oxobutanoate+CO2+NADH+H+=>D-erythro-3-Methylmalate+NAD+)
   2-oxobutanoate + CO2 + H+ + NADH => D-erythro-3-methylmalate + NAD  (cytoplasm)
   Genes: LEU2_KLMA_20483

8. R00994 C4 (2-Oxobutanoate+CO2+NADH+H+=>D-erythro-3-Methylmalate+NAD+)
   2-oxobutanoate + CO2 + H+ + NADH => D-erythro-3-methylmalate + NAD  (mitochondrion)
   Genes: LEU2_KLMA_20483

9. R01213 C3 (Acetyl-CoA+3-Methyl-2-oxobutanoicacid+H2O=>alpha-Isopropylmalate+CoA)
   3-methyl-2-oxobutanoate + acetyl-CoA + H2O => 2-isopropylmalate + CoA  (cytoplasm)
   Genes: LEU4_KLMA_50402 or LEU4_KLMA_60226

10. R03656 C3 (ATP+L-Isoleucine+tRNA(Ile)=>AMP+Diphosphate+L-Isoleucyl-tRNA(Ile)+H+)
   ATP + L-isoleucine + tRNA(Ile), cytoplasmic => AMP + diphosphate + H+ + Ile-tRNA(Ile)  (cytoplasm)
   Genes: ILS1_KLMA_80369 or ISM1_KLMA_60393

11. R03657 C3 (ATP+L-Leucine+tRNA(Leu)=>AMP+Diphosphate+L-Leucyl-tRNA+H+)
   ATP + L-leucine + tRNA(Leu), cytoplasmic => AMP + diphosphate + H+ + Leu-tRNA(Leu)  (cytoplasm)
   Genes: CDC60_KLMA_70017 or NAM2_KLMA_70077

12. R04001 C4 ((2R,3S)-3-Isopropylmalate<=>2-Isopropylmaleate+H2O)
   (2R,3S)-3-isopropylmalate <=> 2-isopropylmaleic acid + H2O  (mitochondrion)
   Genes: LEU1_KLMA_50154

13. R03968 C4 (alpha-Isopropylmalate<=>2-Isopropylmaleate+H2O)
   2-isopropylmalate <=> 2-isopropylmaleic acid + H2O  (mitochondrion)
   Genes: LEU1_KLMA_50154

14. R04426 C4 ((2R,3S)-3-Isopropylmalate+NAD+<=>(2S)-2-Isopropyl-3-oxosuccinate+NADH+H+)
   (2R,3S)-3-isopropylmalate + NAD <=> (2S)-2-isopropyl-3-oxosuccinate + H+ + NADH  (mitochondrion)
   Genes: LEU2_KLMA_20483

15. R01652 C4 ((2S)-2-Isopropyl-3-oxosuccinate=>4-Methyl-2-oxopentanoate+CO2)
   (2S)-2-isopropyl-3-oxosuccinate => 4-methyl-2-oxopentanoate + CO2  (mitochondrion)
   Genes: LEU2_KLMA_20483

16. R04440 C4 ((R)-2,3-Dihydroxy-3-methylbutanoate+NADP+<=>3-Hydroxy-3-methyl-2-oxobutanoicacid+NADPH+H+)
   (R)-2,3-dihydroxy-3-methylbutanoate + NADP(+) <=> 3-hydroxy-3-methyl-2-oxobutanoic acid + H+ + NADPH  (mitochondrion)
   Genes: ILV5_KLMA_30631

17. R05071 C4 ((S)-2-Acetolactate<=>3-Hydroxy-3-methyl-2-oxobutanoicacid)
   (S)-2-acetolactate <=> 3-hydroxy-3-methyl-2-oxobutanoic acid  (mitochondrion)
   Genes: ILV5_KLMA_30631

18. R04441 C4 ((R)-2,3-Dihydroxy-3-methylbutanoate=>3-Methyl-2-oxobutanoicacid+H2O)
   (R)-2,3-dihydroxy-3-methylbutanoate => 3-methyl-2-oxobutanoate + H2O  (mitochondrion)
   Genes: ILV3_KLMA_40259

19. R01213 C4 (Acetyl-CoA+3-Methyl-2-oxobutanoicacid+H2O=>alpha-Isopropylmalate+CoA)
   3-methyl-2-oxobutanoate + acetyl-CoA + H2O => 2-isopropylmalate + CoA  (mitochondrion)
   Genes: LEU4_KLMA_50402 or LEU4_KLMA_60226

20. R05070 C4 ((R)-2,3-Dihydroxy-3-methylpentanoate=>(S)-3-Methyl-2-oxopentanoicacid+H2O)
   (2R,3R)-2,3-dihydroxy-3-methylpentanoate => (S)-3-methyl-2-oxopentanoate + H2O  (mitochondrion)
   Genes: ILV3_KLMA_40259

Genes: ILV6_KLMA_30148, ILV2_KLMA_30105, VAS1_KLMA_50431, LEU2_KLMA_20483, LEU4_KLMA_50402, LEU4_KLMA_60226, ILS1_KLMA_80369, ISM1_KLMA_60393, CDC60_KLMA_70017, NAM2_KLMA_70077, LEU1_KLMA_50154, ILV5_KLMA_30631, ILV3_KLMA_40259